# Tyrosine metabolism - Myroides profundi
KEGG pathway mpw00350
Organism: Myroides profundi (Prokaryotes > Bacteria > Bacteroidota > Myroides)
Derived from the reference map by orthology, which does not show that the pathway is active here.
Class: Metabolism > Amino acid metabolism

[Tyrosine degradation, tyrosine => homogentisate (module M00044, partly present)]
1) L-Tyrosine <=> 3-(4-Hydroxyphenyl)pyruvate. L-Tyrosine + 2-Oxoglutarate <=> 3-(4-Hydroxyphenyl)pyruvate + L-Glutamate (R00734, EC 2.6.1.1, 2.6.1.9). Catalysed by aspartate aminotransferase: MPR_0429, MPR_2555; histidinol-phosphate aminotransferase: MPR_3495, MPR_2569.
2) 3-(4-Hydroxyphenyl)pyruvate => Homogentisate. 3-(4-Hydroxyphenyl)pyruvate + Oxygen <=> Homogentisate + CO2 (R02521, EC 1.13.11.27). Catalysed by 4-hydroxyphenylpyruvate dioxygenase: MPR_0174.
3) Homogentisate => 4-Maleylacetoacetate. Homogentisate + Oxygen <=> 4-Maleylacetoacetate (R02519, EC 1.13.11.5). Catalysed by homogentisate 1,2-dioxygenase: MPR_0173.
4) 4-Maleylacetoacetate => 4-Fumarylacetoacetate. Reaction R03181. No gene is listed for this step.
5) 4-Fumarylacetoacetate => Acetoacetate + Fumarate. Acetoacetate + Fumarate <=> 4-Fumarylacetoacetate + H2O (R01364, EC 3.7.1.2). Catalysed by fumarylacetoacetase: MPR_1479.

[Further reactions]
- Succinate semialdehyde => Succinate. Succinate semialdehyde + NAD+ + H2O <=> Succinate + NADH + H+ (R00713, EC 1.2.1.16). Catalysed by succinate-semialdehyde dehydrogenase / glutarate-semialdehyde dehydrogenase: MPR_0132, MPR_2622.
- Succinate semialdehyde => Succinate. Succinate semialdehyde + NADP+ + H2O <=> Succinate + NADPH + H+ (R00714, EC 1.2.1.16, 1.2.1.79). Catalysed by succinate-semialdehyde dehydrogenase / glutarate-semialdehyde dehydrogenase: MPR_0132, MPR_2622.
- 3,4-Dihydroxyphenylethyleneglycol <=> 3,4-Dihydroxymandelaldehyde. 3,4-Dihydroxyphenylethyleneglycol + NAD+ <=> 3,4-Dihydroxymandelaldehyde + NADH + H+ (R04880, EC 1.1.1.1). Catalysed by alcohol dehydrogenase, propanol-preferring: MPR_2270.
